AGORA2 Klebsiella michiganensis 10 5242: Alanine and aspartate metabolism
Organism: Klebsiella michiganensis 10 5242
11 reactions and 22 genes.
Reactions are grouped by the subsystem they have in other AGORA2 strains.

1. Alanine glyoxylate aminotransferase (irreversible), EC 2.6.1.44
   L-alanine + glyoxylate → Glycine + Pyruvate  (cytoplasm)
   Genes: Klebsiella_michiganensis_10_5242__.RAST.CDS.1035 and Klebsiella_michiganensis_10_5242__.RAST.CDS.1035
   MetaNetX MNXR574

2. Alanine Racemase, EC 5.1.1.1
   L-alanine ⇌ D-alanine  (cytoplasm)
   Genes: Klebsiella_michiganensis_10_5242__.RAST.CDS.4760 or Klebsiella_michiganensis_10_5242__.RAST.CDS.2292
   Rhea 20252; KEGG R00401; MetaNetX MNXR95693

3. D-alanine--D-alanine ligase (EC 6.3.2.4)
   2 D-alanine + ATP → ADP + D-Alanyl-D-alanine + H+ + phosphate  (cytoplasm)
   MetaNetX MNXR614

4. D-Amino acid dehydrogenase, EC 1.4.99.1
   D-alanine + FAD + H2O → FADH2 + Ammonium + Pyruvate  (cytoplasm)
   Genes: Klebsiella_michiganensis_10_5242__.RAST.CDS.2293
   MetaNetX MNXR82105

5. Argininosuccinate Lyase, EC 4.3.2.1
   N(omega)-(L-Arginino)succinate ⇌ L-arginine + Fumarate  (cytoplasm)
   Genes: Klebsiella_michiganensis_10_5242__.RAST.CDS.4569
   Rhea 24023; KEGG R01086; MetaNetX MNXR95948

6. Argininosuccinate Synthase, EC 6.3.4.5
   L-aspartate + ATP + L-citrulline → AMP + N(omega)-(L-Arginino)succinate + H+ + Diphosphate  (cytoplasm)
   Genes: Klebsiella_michiganensis_10_5242__.RAST.CDS.3820
   Rhea 10935; KEGG R01954; MetaNetX MNXR95949

7. Asparagine Synthase (Glutamine-Hydrolysing), EC 6.3.5.4
   L-aspartate + ATP + L-glutamine + H2O → AMP + L-asparagine + L-glutamate + H+ + Diphosphate  (cytoplasm)
   Genes: Klebsiella_michiganensis_10_5242__.RAST.CDS.539
   Rhea 12231; KEGG R00578; MetaNetX MNXR96059

8. L-Asparagine Amidohydrolase / Cyanoamino Acid Metabolism / Nitrogen Metabolism Ec:3.5.1.1 Ec:3.5.1.38
   L-asparagine + H2O → L-aspartate + Ammonium  (cytoplasm)
   Genes: Klebsiella_michiganensis_10_5242__.RAST.CDS.1187
   MetaNetX MNXR81754

9. asparagine synthetase, EC 6.3.1.1
   L-aspartate + ATP + Ammonium → AMP + L-asparagine + H+ + Diphosphate  (cytoplasm)
   Genes: Klebsiella_michiganensis_10_5242__.RAST.CDS.4437
   MetaNetX MNXR81756

10. L-aspartase, EC 4.3.1.1
   L-aspartate → Fumarate + Ammonium  (cytoplasm)
   Genes: Klebsiella_michiganensis_10_5242__.RAST.CDS.4836
   Rhea 16604; KEGG R00490; MetaNetX MNXR96099

11. Aspartate Transaminase, EC 2.6.1.1
   2-Oxoglutarate + L-aspartate ⇌ L-glutamate + Oxaloacetate  (cytoplasm)
   Genes: Klebsiella_michiganensis_10_5242__.RAST.CDS.951 or Klebsiella_michiganensis_10_5242__.RAST.CDS.425 or Klebsiella_michiganensis_10_5242__.RAST.CDS.246 or Klebsiella_michiganensis_10_5242__.RAST.CDS.3626 or Klebsiella_michiganensis_10_5242__.RAST.CDS.264 or Klebsiella_michiganensis_10_5242__.RAST.CDS.1442 or Klebsiella_michiganensis_10_5242__.RAST.CDS.902 or Klebsiella_michiganensis_10_5242__.RAST.CDS.637 or Klebsiella_michiganensis_10_5242__.RAST.CDS.4625 or Klebsiella_michiganensis_10_5242__.RAST.CDS.5054 or Klebsiella_michiganensis_10_5242__.RAST.CDS.3167 or Klebsiella_michiganensis_10_5242__.RAST.CDS.423
   Rhea 21827; KEGG R00355; MetaNetX MNXR96079